myocardial infarction pathway
Rattus rattus, Rat Genome Database Pathway Ontology annotations

Myocardial infarction, commonly known as heart attack, is a serious, sudden heart condition characterized by varying degrees of chest pain, weakness, sweating, nausea and vomiting, sometimes causing loss of consciousness. It occurs when parts of the heart muscle die because they are not supplied with enough blood.

Identifier: PW:0000299
Synonyms: heart attack pathway; myocardial infarct pathway
Parent terms: is a cardiovascular system disease pathway
Evidence codes: ISO sequence orthology

Genes annotated directly (2):
- Itga1 (integrin subunit alpha 1): ISO PMID:10536667
- Agt (angiotensinogen): ISO PMID:21167013
